Organism: Cupriavidus alkaliphilus. Proteins placed by automatic annotation (unreviewed entries).

Sub-pathway: ADP-L-glycero-beta-D-manno-heptose from D-glycero-beta-D-manno-heptose 7-phosphate
Step 4 of 4: ADP-glyceromanno-heptose 6-epimerase (EC 5.1.3.20). Genes: hldD (FHX61_003147, A0A1C3UDJ6)
  ADP-D-glycero-beta-D-manno-heptose = ADP-L-glycero-beta-D-manno-heptose [RHEA:17577]

Pathway: ADP-L-glycero-beta-D-manno-heptose biosynthesis (nucleotide-sugar biosynthesis) in Cupriavidus alkaliphilus.
